A KEGG organism pathway
Organism: Ctenopharyngodon idella (grass carp) (Eukaryotes > Animals > Fishes > Cypriniformes)
Projected from a reference pathway through KEGG orthologs, so not all of it need apply to this organism.

[Reactions]
* 2-Oxo-3-hydroxy-4-phosphobutanoate <=> O-Phospho-4-hydroxy-L-threonine. O-Phospho-4-hydroxy-L-threonine + 2-Oxoglutarate <=> 2-Oxo-3-hydroxy-4-phosphobutanoate + L-Glutamate (R05085, EC 2.6.1.52). Catalysed by phosphoserine aminotransferase: psat1 (127513397).
* Pyridoxine phosphate => Pyridoxal phosphate. Pyridoxine phosphate + Oxygen <=> Hydrogen peroxide + Pyridoxal phosphate (R00278, EC 1.4.3.5). Catalysed by pyridoxamine 5'-phosphate oxidase: pnpo (127523618).
* Pyridoxal => Pyridoxal phosphate. ATP + Pyridoxal <=> ADP + Pyridoxal phosphate (R00174, EC 2.7.1.35). Catalysed by pyridoxine kinase: pdxka (127518708).
* Pyridoxal phosphate => Pyridoxal. Pyridoxal phosphate + H2O <=> Pyridoxal + Orthophosphate (R00173, EC 3.1.3.74). Catalysed by pyridoxal phosphatase: pdxp (127520109); pyridoxal phosphate phosphatase PHOSPHO2: phospho2 (127514766).
* Pyridoxal => 4-Pyridoxate. Pyridoxal + Oxygen + H2O <=> 4-Pyridoxate + Hydrogen peroxide (R01709, EC 1.2.3.1). Catalysed by aldehyde oxidase: aox6 (127521098), aox5 (127521115).
* Pyridoxine <=> Pyridoxal. Pyridoxine + Oxygen <=> Pyridoxal + Hydrogen peroxide (R01711, EC 1.4.3.5). Catalysed by pyridoxamine 5'-phosphate oxidase: pnpo.
* Pyridoxine => Pyridoxine phosphate. ATP + Pyridoxine <=> ADP + Pyridoxine phosphate (R01909, EC 2.7.1.35). Catalysed by pyridoxine kinase: pdxka.
* Pyridoxine phosphate => Pyridoxine. Pyridoxine + Orthophosphate <=> Pyridoxine phosphate + H2O (R01911, EC 3.1.3.74). Catalysed by pyridoxal phosphatase: pdxp; pyridoxal phosphate phosphatase PHOSPHO2: phospho2.
* Pyridoxamine phosphate => Pyridoxal phosphate. Pyridoxamine phosphate + H2O + Oxygen <=> Pyridoxal phosphate + Ammonia + Hydrogen peroxide (R00277, EC 1.4.3.5). Catalysed by pyridoxamine 5'-phosphate oxidase: pnpo.
* Pyridoxamine <=> Pyridoxal. Pyridoxamine + H2O + Oxygen <=> Pyridoxal + Ammonia + Hydrogen peroxide (R01710, EC 1.4.3.5). Catalysed by pyridoxamine 5'-phosphate oxidase: pnpo.
* Pyridoxamine => Pyridoxamine phosphate. ATP + Pyridoxamine <=> ADP + Pyridoxamine phosphate (R02493, EC 2.7.1.35). Catalysed by pyridoxine kinase: pdxka.
* Pyridoxamine phosphate => Pyridoxamine. Pyridoxamine + Orthophosphate <=> Pyridoxamine phosphate + H2O (R02494, EC 3.1.3.74). Catalysed by pyridoxal phosphatase: pdxp; pyridoxal phosphate phosphatase PHOSPHO2: phospho2.

This pathway is Vitamin B6 metabolism - Ctenopharyngodon idella (grass carp).
KEGG pathway cide00750
Class: Metabolism > Metabolism of cofactors and vitamins
